EMBL GEMs Enterovibrio calviensis DSM 14347: Galactose metabolism
Organism: Enterovibrio calviensis DSM 14347
3 reactions and 2 genes.
The model file names no subsystems; reactions are grouped by the subsystem or pathway that their identifiers have in BiGG, VMH, KEGG or MetaCyc, so a group may be only a fragment of its pathway.

- H2O + Raffinose -> D-Galactose + Sucrose in the cytosol. Raffinose galactohydrolase (EC 3.2.1.22), encoded by WP_035024262.1.
- H2O + Tryptophanyl-beta-D-glucuronide -> D-Glucuronate + H+ + L-Tryptophan in the cytosol. Beta-glucuronidase (tryptophanyl), encoded by WP_028023244.1.
- L-Tryptophan + UDP-D-glucuronate <-> UDP + Tryptophanyl-beta-D-glucuronide in the cytosol. Glucuronosyltransferase (tryptophanyl), no gene assigned.